A KEGG organism pathway
Organism: Leptospira milleri (Prokaryotes > Bacteria > Spirochaetota > Leptospira)
Derived from the reference map by orthology, which does not show that the pathway is active here.
Only part of this genome's gene assignments is listed here.

Reaction sequence 1 (genes listed for only part of it)
1. 5-Phospho-alpha-D-ribose 1-diphosphate <=> 1-(5-Phospho-D-ribosyl)-ATP. 1-(5-Phospho-D-ribosyl)-ATP + Diphosphate <=> ATP + 5-Phospho-alpha-D-ribose 1-diphosphate (R01071, EC 2.4.2.17). Catalysed by ATP phosphoribosyltransferase: hisG (AB3N58_12100).
2. 1-(5-Phospho-D-ribosyl)-ATP => Phosphoribosyl-AMP. 1-(5-Phospho-D-ribosyl)-ATP + H2O <=> Phosphoribosyl-AMP + Diphosphate (R04035, EC 3.6.1.31). Catalysed by phosphoribosyl-ATP pyrophosphohydrolase: hisE (AB3N58_04205).
3. Phosphoribosyl-AMP => 5-(5-Phospho-D-ribosylaminoformimino)-1-(5-phosphoribosyl)-imidazole-4-carboxamide. Reaction R04037.
4. 5-(5-Phospho-D-ribosylaminoformimino)-1-(5-phosphoribosyl)-imidazole-4-carboxamide <=> N-(5'-Phospho-D-1'-ribulosylformimino)-5-amino-1-(5''-phospho-D-ribosyl)-4-imidazolecarboxamide (R04640, EC 5.3.1.16). Catalysed by phosphoribosylformimino-5-aminoimidazole carboxamide ribotide isomerase: hisA (AB3N58_03940).
5. N-(5'-Phospho-D-1'-ribulosylformimino)-5-amino-1-(5''-phospho-D-ribosyl)-4-imidazolecarboxamide => D-erythro-1-(Imidazol-4-yl)glycerol 3-phosphate. N-(5'-Phospho-D-1'-ribulosylformimino)-5-amino-1-(5''-phospho-D-ribosyl)-4-imidazolecarboxamide + L-Glutamine <=> D-erythro-1-(Imidazol-4-yl)glycerol 3-phosphate + 1-(5'-Phosphoribosyl)-5-amino-4-imidazolecarboxamide + L-Glutamate (R04558, EC 4.3.2.10). Catalysed by imidazole glycerol-phosphate synthase subunit HisF: hisF (AB3N58_07980); imidazole glycerol-phosphate synthase subunit HisH: hisH (AB3N58_03935).
6. D-erythro-1-(Imidazol-4-yl)glycerol 3-phosphate => 3-(Imidazol-4-yl)-2-oxopropyl phosphate. D-erythro-1-(Imidazol-4-yl)glycerol 3-phosphate <=> 3-(Imidazol-4-yl)-2-oxopropyl phosphate + H2O (R03457, EC 4.2.1.19). Catalysed by imidazoleglycerol-phosphate dehydratase: hisB (AB3N58_03930).
7. 3-(Imidazol-4-yl)-2-oxopropyl phosphate <=> L-Histidinol phosphate. L-Histidinol phosphate + 2-Oxoglutarate <=> 3-(Imidazol-4-yl)-2-oxopropyl phosphate + L-Glutamate (R03243, EC 2.6.1.9). Catalysed by histidinol-phosphate aminotransferase: hisC (AB3N58_08560).
8. L-Histidinol phosphate => L-Histidinol. Reaction R03013.
9. L-Histidinol => L-Histidinal. L-Histidinol + NAD+ <=> L-Histidinal + NADH + H+ (R03012, EC 1.1.1.23). Catalysed by histidinol dehydrogenase: hisD (AB3N58_08455).
10. L-Histidinal => L-Histidine. L-Histidinal + H2O + NAD+ <=> L-Histidine + NADH + H+ (R01163, EC 1.1.1.23). Catalysed by histidinol dehydrogenase: hisD.

Further reactions
* L-Glutamate + L-Cysteine => gamma-L-Glutamyl-L-cysteine. ATP + L-Glutamate + L-Cysteine <=> ADP + Orthophosphate + gamma-L-Glutamyl-L-cysteine (R00894, EC 6.3.2.2). Catalysed by glutamate---cysteine ligase: gshA (AB3N58_08870).

The pathway described above: Histidine metabolism - Leptospira milleri
KEGG pathway lmil00340
Class: Metabolism > Amino acid metabolism
